One subsystem of EMBL GEMs Hyphomicrobium denitrificans ATCC 51888, a genome-scale metabolic model of Hyphomicrobium denitrificans ATCC 51888: 4 reactions and 3 genes.
The model file names no subsystems; reactions are grouped by the subsystem or pathway that their identifiers have in BiGG, VMH, KEGG or MetaCyc, so a group may be only a fragment of its pathway.

1. Adenylate kinase (d form)
   DAMP + DATP <-> 2 DADP  (cytosol)
   Genes: WP_013215067.1

2. Adenylate kinase
   CMP + CTP <-> 2 CDP  (cytosol)
   Genes: WP_013215067.1

3. Adenylate kinase
   CTP + DCMP <-> CDP + DCDP  (cytosol)
   Genes: WP_013215067.1

4. Sulfate adenylyltransferase, EC 2.7.7.4
   ATP + H+ + Sulfate -> Adenosine 5'-phosphosulfate + Diphosphate  (cytosol)
   Genes: WP_013215075.1 and WP_013215076.1

Genes: WP_013215067.1, WP_013215075.1, WP_013215076.1

Subsystem: Nucleotides